Pathway: Glycerophospholipid metabolism - Ursus arctos (brown bear)
KEGG pathway uah00564
Organism: Ursus arctos (brown bear) (Eukaryotes > Animals > Mammals > Carnivora)
Projected from a reference pathway through KEGG orthologs, so not all of it need apply to this organism.
Class: Metabolism > Lipid metabolism

[Phosphatidylcholine (PC) biosynthesis, choline => PC (module M00090, complete in this genome)]
1) Choline => Choline phosphate. ATP + Choline <=> ADP + Choline phosphate (R01021, EC 2.7.1.32). Catalysed by choline/ethanolamine kinase: CHKA (113244007).
2) Choline phosphate => CDP-choline. CTP + Choline phosphate <=> Diphosphate + CDP-choline (R01890, EC 2.7.7.15). Catalysed by choline-phosphate cytidylyltransferase: PCYT1B (113242220), PCYT1A (113252916).
3) CDP-choline => Phosphatidylcholine. CDP-choline + 1,2-Diacyl-sn-glycerol <=> CMP + Phosphatidylcholine (R01321, EC 2.7.8.2). Catalysed by diacylglycerol cholinephosphotransferase: CHPT1 (113256089); choline/ethanolamine phosphotransferase: CEPT1 (113244896).

[Phosphatidylcholine (PC) biosynthesis, PE => PC (module M00091, complete in this genome)]
1) Phosphatidylethanolamine => Phosphatidyl-N-methylethanolamine. S-Adenosyl-L-methionine + Phosphatidylethanolamine <=> S-Adenosyl-L-homocysteine + Phosphatidyl-N-methylethanolamine (R02056, EC 2.1.1.17). Catalysed by phosphatidylethanolamine/phosphatidyl-N-methylethanolamine N-methyltransferase: PEMT (113271302).
2) Phosphatidyl-N-methylethanolamine => Phosphatidyl-N-dimethylethanolamine. S-Adenosyl-L-methionine + Phosphatidyl-N-methylethanolamine <=> S-Adenosyl-L-homocysteine + Phosphatidyl-N-dimethylethanolamine (R03424, EC 2.1.1.71). Catalysed by phosphatidylethanolamine/phosphatidyl-N-methylethanolamine N-methyltransferase: PEMT.
3) Phosphatidyl-N-dimethylethanolamine => Phosphatidylcholine. S-Adenosyl-L-methionine + Phosphatidyl-N-dimethylethanolamine <=> S-Adenosyl-L-homocysteine + Phosphatidylcholine (R01320, EC 2.1.1.71). Catalysed by phosphatidylethanolamine/phosphatidyl-N-methylethanolamine N-methyltransferase: PEMT.

[Phosphatidylethanolamine (PE) biosynthesis, ethanolamine => PE (module M00092, complete in this genome)]
1) Ethanolamine => Ethanolamine phosphate. ATP + Ethanolamine <=> ADP + Ethanolamine phosphate (R01468, EC 2.7.1.82). Catalysed by ethanolamine kinase: ETNK1 (113257796); choline/ethanolamine kinase: CHKA.
2) Ethanolamine phosphate => CDP-ethanolamine. CTP + Ethanolamine phosphate <=> Diphosphate + CDP-ethanolamine (R02038, EC 2.7.7.14). Catalysed by ethanolamine-phosphate cytidylyltransferase: PCYT2 (113244495).
3) CDP-ethanolamine => Phosphatidylethanolamine. CDP-ethanolamine + 1,2-Diacyl-sn-glycerol <=> CMP + Phosphatidylethanolamine (R02057, EC 2.7.8.1). Catalysed by ethanolaminephosphotransferase: SELENOI (113270840); choline/ethanolamine phosphotransferase: CEPT1.

[Phosphatidylethanolamine (PE) biosynthesis, PA => PS => PE (module M00093, partly present)]
1) Phosphatidate => CDP-diacylglycerol. CTP + Phosphatidate <=> Diphosphate + CDP-diacylglycerol (R01799, EC 2.7.7.41). Catalysed by phosphatidate cytidylyltransferase: CDS2 (113258364), CDS1 (113263190).
2) CDP-diacylglycerol => Phosphatidylserine. Reaction R01800. No gene is listed for this step.
3) Phosphatidylserine => Phosphatidylethanolamine. Phosphatidylserine <=> Phosphatidylethanolamine + CO2 (R02055, EC 4.1.1.65). Catalysed by phosphatidylserine decarboxylase: PISD (113245063).

[Further reactions]
  Choline => Acetylcholine. Acetyl-CoA + Choline <=> CoA + Acetylcholine (R01023, EC 2.3.1.6). Catalysed by choline O-acetyltransferase: CHAT (113243089).
  Acetylcholine => Choline. Acetylcholine + H2O <=> Choline + Acetate (R01026, EC 3.1.1.7). Catalysed by acetylcholinesterase: ACHE (113267843).
  Choline phosphate => Choline. Choline phosphate + H2O <=> Choline + Orthophosphate (R06871, EC 3.1.3.75). Catalysed by phosphoethanolamine/phosphocholine phosphatase: PHOSPHO1 (113265598).
  Phosphatidylcholine => Phosphatidate. Phosphatidylcholine + H2O <=> Phosphatidate + Choline (R01310, EC 3.1.4.4). Catalysed by phospholipase D1/2: PLD1 (113255060), PLD2 (113271085); phospholipase D3/4: PLD3 (113243570), PLD4 (113267186).
  Phosphatidate => 1,2-Diacyl-sn-glycerol. Phosphatidate + H2O <=> 1,2-Diacyl-sn-glycerol + Orthophosphate (R02239, EC 3.1.3.4). Catalysed by phospholipid phosphatase: PLPP2 (113242688), PLPP3 (113254620), PLPP1 (113255329); phosphatidate phosphatase LPIN: LPIN2 (113253253), LPIN3 (113258611), LPIN1 (113270025); diacylglycerol diphosphate phosphatase / phosphatidate phosphatase: PLPP5 (113262093).
  1,2-Diacyl-sn-glycerol => Phosphatidate. ATP + 1,2-Diacyl-sn-glycerol <=> ADP + Phosphatidate (R02240, EC 2.7.1.107). Catalysed by diacylglycerol kinase (ATP): DGKQ (113245709), DGKD (113250329), DGKH (113251371), DGKG (113253969), DGKA (113256448), DGKB (113260862), DGKI (113264725), DGKZ (113264988), DGKK (113265962), DGKE (113268844).
  Phosphatidylcholine => 1-Acyl-sn-glycero-3-phosphocholine. Phosphatidylcholine + H2O <=> 1-Acyl-sn-glycero-3-phosphocholine + Fatty acid (R01315, EC 3.1.1.4). Catalysed by secretory phospholipase A2: PLA2G3 (113245052), PLA2G12A (113255558), PLA2G12B (113259166), PLA2G1B (113267116), PLA2G2C (113268224), PLA2G2F (113268619), PLA2G2D (113268620), PLA2G5 (113268621), PLA2G2E (113268622), 113270877, 130542973; phospholipase B1, membrane-associated: PLB1 (113267984); cytosolic phospholipase A2: PLA2G4F (113241915), PLA2G4D (113241916), PLA2G4E (113241996), PLA2G4B (113241998), PLA2G4A (113262763); calcium-independent phospholipase A2: PLA2G6 (113241785); HRAS-like suppressor 3: PLAAT3 (113244202), 113244203.
  1-Acyl-sn-glycero-3-phosphocholine => Phosphatidylcholine. Acyl-CoA + 1-Acyl-sn-glycero-3-phosphocholine <=> CoA + Phosphatidylcholine (R01318, EC 2.3.1.23). Catalysed by lysophosphatidylcholine acyltransferase / lyso-PAF acetyltransferase: LPCAT2 (113252250), LPCAT1 (113260704); lysophospholipid acyltransferase: LPCAT4 (113242085); lysophospholipid acyltransferase 5: LPCAT3 (113257946).
  Phosphatidylcholine => 2-Acyl-sn-glycero-3-phosphocholine. Phosphatidylcholine + H2O <=> 2-Acyl-sn-glycero-3-phosphocholine + Fatty acid (R01316, EC 3.1.1.32). Catalysed by HRAS-like suppressor 3: PLAAT3, 113244203.
  Phosphatidylcholine => 1-Acyl-sn-glycero-3-phosphocholine. Phosphatidylcholine + Sterol <=> 1-Acyl-sn-glycero-3-phosphocholine + Steryl ester (R02114, EC 2.3.1.43). Catalysed by lecithin-cholesterol acyltransferase: LCAT (113252389).
  1-Acyl-sn-glycero-3-phosphocholine => sn-Glycero-3-phosphocholine. 1-Acyl-sn-glycero-3-phosphocholine + H2O <=> sn-Glycero-3-phosphocholine + Fatty acid (R02746, EC 3.1.1.5). Catalysed by lysophospholipase I: LYPLA1 (113268098); lysophospholipase III: PLA2G15 (113252403); phospholipase B1, membrane-associated: PLB1; lysophospholipid hydrolase: PNPLA6 (113242933), PNPLA7 (113248431).
  sn-Glycero-3-phosphocholine => sn-Glycerol 3-phosphate + Choline. sn-Glycero-3-phosphocholine + H2O <=> Choline + sn-Glycerol 3-phosphate (R01030, EC 3.1.4.2). Catalysed by glycerophosphocholine phosphodiesterase GPCPD1: GPCPD1 (113258363); glycerophosphocholine phosphodiesterase: GDPD5 (113269330).
  sn-Glycerol 3-phosphate <=> Glycerone phosphate. sn-Glycerol 3-phosphate + NAD+ <=> Glycerone phosphate + NADH + H+ (R00842, EC 1.1.1.8). Catalysed by glycerol-3-phosphate dehydrogenase (NAD+): GPD1L (113253839), GPD1 (113257632).
  Glycerone phosphate => Acylglycerone phosphate. Acyl-CoA + Glycerone phosphate <=> CoA + Acylglycerone phosphate (R01013, EC 2.3.1.42). Catalysed by glyceronephosphate O-acyltransferase: 113259036, GNPAT (130542999).
  1-Acyl-sn-glycerol 3-phosphate => Phosphatidate. Phosphatidate + CoA <=> 1-Acyl-sn-glycerol 3-phosphate + Acyl-CoA (R02241, EC 2.3.1.51). Catalysed by lysophosphatidate acyltransferase: AGPAT1 (113243756), AGPAT2 (113248634); lysocardiolipin and lysophospholipid acyltransferase: LCLAT1 (113240863); lysophospholipid acyltransferase 1/2: MBOAT1 (113264512), MBOAT2 (113269649); lysophosphatidic acid acyltransferase / lysophosphatidylinositol acyltransferase: AGPAT3 (113252880), AGPAT4 (113259630); lysophosphatidiate acyltransferase: AGPAT5 (113262188).
  sn-Glycerol 3-phosphate <=> Glycerone phosphate. sn-Glycerol 3-phosphate + FAD <=> Glycerone phosphate + FADH2 (R00848, EC 1.1.5.3). Catalysed by glycerol-3-phosphate dehydrogenase: GPD2 (113250869).
  sn-Glycerol 3-phosphate => 1-Acyl-sn-glycerol 3-phosphate. sn-Glycerol 3-phosphate + Acyl-CoA <=> 1-Acyl-sn-glycerol 3-phosphate + CoA (R00851, EC 2.3.1.15). Catalysed by glycerol-3-phosphate O-acyltransferase 1/2: GPAM (113251932), GPAT2 (113268087); glycerol-3-phosphate O-acyltransferase 3/4: GPAT4 (113245549), GPAT3 (113263192).
  CDP-glycerol => sn-Glycerol 3-phosphate. CDP-glycerol + H2O <=> CMP + sn-Glycerol 3-phosphate (R00855, EC 3.6.1.16). Catalysed by manganese-dependent ADP-ribose/CDP-alcohol diphosphatase: ADPRM (113271215).
  Phosphatidylcholine => Phosphatidylserine. Phosphatidylcholine + L-Serine <=> Phosphatidylserine + Choline (R07377). Catalysed by phosphatidylserine synthase 1: PTDSS1 (113252906).
  Phosphatidylserine => 2-Acyl-sn-glycero-3-phosphoserine. Phosphatidylserine + H2O <=> 2-Acyl-sn-glycero-3-phosphoserine + Fatty acid (R04034, EC 3.1.1.111, 3.1.1.32). Catalysed by phosphatidylserine sn-1 acylhydrolase: PLA1A (113251915); HRAS-like suppressor 3: PLAAT3, 113244203.
  2-Acyl-sn-glycero-3-phosphocholine => sn-Glycero-3-phosphocholine. 2-Acyl-sn-glycero-3-phosphocholine + H2O <=> sn-Glycero-3-phosphocholine + Fatty acid (R02747, EC 3.1.1.5). Catalysed by lysophospholipase II: LYPLA2 (113268516); phospholipase B1, membrane-associated: PLB1; lysophospholipid hydrolase: PNPLA6, PNPLA7.
  Phosphatidylethanolamine => Phosphatidate. Phosphatidylethanolamine + H2O <=> Ethanolamine + Phosphatidate (R02051, EC 3.1.4.4). Catalysed by phospholipase D1/2: PLD1, PLD2; phospholipase D3/4: PLD3, PLD4.
  Phosphatidylethanolamine => Ethanolamine phosphate + 1,2-Diacyl-sn-glycerol. Phosphatidylethanolamine + H2O <=> 1,2-Diacyl-sn-glycerol + Ethanolamine phosphate (R02052, EC 3.1.4.62). Catalysed by sphingomyelin synthase / ceramide phosphoethanolamine synthase / phosphatidylethanolamine phospholipase C: SGMS2 (113255540), SGMS1 (113258982); ceramide phosphoethanolamine synthase / phosphatidylethanolamine phospholipase C: SAMD8 (113259204).
  Ethanolamine phosphate => Acetaldehyde. Ethanolamine phosphate + H2O <=> Acetaldehyde + Ammonia + Orthophosphate (R00748, EC 4.2.3.2). Catalysed by ethanolamine-phosphate phospho-lyase: ETNPPL (113255551).
  Ethanolamine phosphate => Ethanolamine. Ethanolamine phosphate + H2O <=> Ethanolamine + Orthophosphate (R06870, EC 3.1.3.75). Catalysed by phosphoethanolamine/phosphocholine phosphatase: PHOSPHO1.
  Phosphatidylethanolamine => 1-Acyl-sn-glycero-3-phosphoethanolamine. Phosphatidylethanolamine + H2O <=> 1-Acyl-sn-glycero-3-phosphoethanolamine + Fatty acid (R02053, EC 3.1.1.4). Catalysed by secretory phospholipase A2: PLA2G3, PLA2G12A, PLA2G12B, PLA2G1B, PLA2G2C, PLA2G2F, PLA2G2D, PLA2G5, PLA2G2E, 113270877, 130542973; phospholipase B1, membrane-associated: PLB1; cytosolic phospholipase A2: PLA2G4F, PLA2G4D, PLA2G4E, PLA2G4B, PLA2G4A; calcium-independent phospholipase A2: PLA2G6; HRAS-like suppressor 3: PLAAT3, 113244203.
  1-Acyl-sn-glycero-3-phosphoethanolamine => sn-Glycero-3-phosphoethanolamine. 1-Acyl-sn-glycero-3-phosphoethanolamine + H2O <=> Fatty acid + sn-Glycero-3-phosphoethanolamine (R03416, EC 3.1.1.5). Catalysed by lysophospholipase I: LYPLA1; phospholipase B1, membrane-associated: PLB1; lysophospholipid hydrolase: PNPLA6, PNPLA7.
  sn-Glycero-3-phosphoethanolamine => Ethanolamine + sn-Glycerol 3-phosphate. sn-Glycero-3-phosphoethanolamine + H2O <=> Ethanolamine + sn-Glycerol 3-phosphate (R01470, EC 3.1.4.2). Catalysed by glycerophosphocholine phosphodiesterase GPCPD1: GPCPD1; glycerophosphocholine phosphodiesterase: GDPD5.
  1-Acyl-sn-glycero-3-phosphoethanolamine => Phosphatidylethanolamine. Phosphatidylethanolamine + CoA <=> 1-Acyl-sn-glycero-3-phosphoethanolamine + Acyl-CoA (R04480, EC 2.3.1.23). Catalysed by lysophospholipid acyltransferase: LPCAT4; lysophospholipid acyltransferase 5: LPCAT3; lysophospholipid acyltransferase 1/2: MBOAT1, MBOAT2.
  Phosphatidylethanolamine => 2-Acyl-sn-glycero-3-phosphoethanolamine. Phosphatidylethanolamine + H2O <=> 2-Acyl-sn-glycero-3-phosphoethanolamine + Fatty acid (R02054, EC 3.1.1.32). Catalysed by HRAS-like suppressor 3: PLAAT3, 113244203.
  2-Acyl-sn-glycero-3-phosphoethanolamine => sn-Glycero-3-phosphoethanolamine. 2-Acyl-sn-glycero-3-phosphoethanolamine + H2O <=> Fatty acid + sn-Glycero-3-phosphoethanolamine (R03417, EC 3.1.1.5). Catalysed by lysophospholipase II: LYPLA2; phospholipase B1, membrane-associated: PLB1; lysophospholipid hydrolase: PNPLA6, PNPLA7.
  Phosphatidylethanolamine => Phosphatidylserine. Phosphatidylethanolamine + L-Serine <=> Phosphatidylserine + Ethanolamine (R07376, EC 2.7.8.29). Catalysed by phosphatidylserine synthase 2: PTDSS2 (113249905).
  CDP-diacylglycerol => Phosphatidylglycerophosphate. CDP-diacylglycerol + sn-Glycerol 3-phosphate <=> CMP + Phosphatidylglycerophosphate (R01801, EC 2.7.8.5). Catalysed by CDP-diacylglycerol---glycerol-3-phosphate 3-phosphatidyltransferase: PGS1 (113244672).
  CDP-diacylglycerol + Phosphatidylglycerol => Cardiolipin. Phosphatidylglycerol + CDP-diacylglycerol <=> Cardiolipin + CMP (R02030, EC 2.7.8.41). Catalysed by cardiolipin synthase (CMP-forming): CRLS1 (113258358).
  Monolysocardiolipin => Cardiolipin. Acyl-CoA + Monolysocardiolipin <=> CoA + Cardiolipin (R09037, EC 2.3.1.-). Catalysed by lysocardiolipin and lysophospholipid acyltransferase: LCLAT1.
  CDP-diacylglycerol => 1-Phosphatidyl-D-myo-inositol. CDP-diacylglycerol + myo-Inositol <=> CMP + 1-Phosphatidyl-D-myo-inositol (R01802, EC 2.7.8.11). Catalysed by CDP-diacylglycerol--inositol 3-phosphatidyltransferase: CDIPT (113267663).
  1-Acylglycerophosphoinositol => 1-Phosphatidyl-D-myo-inositol. Acyl-CoA + 1-Acylglycerophosphoinositol <=> CoA + 1-Phosphatidyl-D-myo-inositol (R09034, EC 2.3.1.-). Catalysed by lysocardiolipin and lysophospholipid acyltransferase: LCLAT1; lysophospholipid acyltransferase 7: MBOAT7 (113247398); lysophosphatidic acid acyltransferase / lysophosphatidylinositol acyltransferase: AGPAT3, AGPAT4.
  1-Acyl-sn-glycero-3-phosphoserine => Phosphatidylserine. Acyl-CoA + 1-Acyl-sn-glycero-3-phosphoserine <=> CoA + Phosphatidylserine (R09035, EC 2.3.1.-). Catalysed by lysophospholipid acyltransferase: LPCAT4; lysophospholipid acyltransferase 5: LPCAT3; lysophospholipid acyltransferase 1/2: MBOAT1, MBOAT2.
  1-Acyl-sn-glycero-3-phosphoglycerol => Phosphatidylglycerol. Acyl-CoA + 1-Acyl-sn-glycero-3-phosphoglycerol <=> CoA + Phosphatidylglycerol (R09036, EC 2.3.1.-). Catalysed by lysophosphatidylcholine acyltransferase / lyso-PAF acetyltransferase: LPCAT2, LPCAT1; lysophospholipid acyltransferase: LPCAT4; lysocardiolipin and lysophospholipid acyltransferase: LCLAT1; lysophosphatidylglycerol acyltransferase 1: LPGAT1 (113262668).

[Compounds on the reference map, across all species]
Acyl-CoA; L-Serine; Acetaldehyde; sn-Glycerol 3-phosphate; Glycerone phosphate; Choline; Phosphatidylcholine; Ethanolamine; CDP-diacylglycerol; CDP-choline; Phosphatidylglycerol; Ethanolamine phosphate; Phosphatidylethanolamine; Phosphatidate; CDP-glycerol; CDP-ethanolamine; Choline phosphate; sn-Glycerol 1-phosphate; 1,2-Diacyl-sn-glycerol; sn-Glycero-3-phosphocholine; 1-Acyl-sn-glycerol 3-phosphate; 1-Phosphatidyl-D-myo-inositol; N-Methylethanolamine phosphate; sn-Glycero-3-phosphoethanolamine; Phosphatidyl-N-methylethanolamine; Acetylcholine; Phosphatidylserine; Acylglycerone phosphate; 1-Acylglycerophosphoinositol; L-Serine-phosphoethanolamine; Phosphatidylglycerophosphate; 2-Acyl-sn-glycerol 3-phosphate; 1-Acyl-sn-glycero-3-phosphocholine; 2-Acyl-sn-glycero-3-phosphocholine; Phosphatidyl-N-dimethylethanolamine; 1-Acyl-sn-glycero-3-phosphoethanolamine; 3-(O-Geranylgeranyl)-sn-glycerol 1-phosphate; 2,3-Bis-(O-geranylgeranyl)-sn-glycerol 1-phosphate; 2-Acyl-sn-glycero-3-phosphoethanolamine; 2-Acyl-sn-glycero-3-phosphoserine; Aminoacyl-phosphatidylglycerol; Cardiolipin; Triethanolamine; Diethanolamine; Phosphodimethylethanolamine; CDP-2,3-bis-(O-geranylgeranyl)-sn-glycerol; 1-Acyl-sn-glycero-3-phosphoserine; 1-Acyl-sn-glycero-3-phosphoglycerol; Monolysocardiolipin; Diacylglycerylhomoserine; Diacylglyceryl-N,N,N-trimethylhomoserine; 2,3-Bis-(O-geranylgeranyl)-sn-glycero-1-phospho-L-serine; 2,3-Bis-(O-phytanyl)-sn-glycerol 1-phosphate; Heptaprenylglyceryl phosphate; Heptaprenylglycerol; Diacetylheptaprenylglycerol

[Modules complete in this genome]
  Phosphatidylcholine (PC) biosynthesis, choline => PC (M00090)
  Phosphatidylcholine (PC) biosynthesis, PE => PC (M00091)
  Phosphatidylethanolamine (PE) biosynthesis, ethanolamine => PE (M00092)

[Related pathways]
  Glycolysis / Gluconeogenesis; Glycine, serine and threonine metabolism; Glycerolipid metabolism; Inositol phosphate metabolism; Glycosylphosphatidylinositol (GPI)-anchor biosynthesis; Ether lipid metabolism; Pyruvate metabolism
